Transport reactions in Pongo abelii (part 6 of 20)
Subsystem of 9601 (GEMsforTrophicLevels), a genome-scale metabolic model of Pongo abelii. It holds 4114 reactions and 588 genes.

830. HMR_5545
   asparagine [cytosol] + tyrosine [extracellular] <=> asparagine [extracellular] + tyrosine [cytosol]
   Genes: SLC7A5
   Evidence: PMID 14770309, 14770310

831. HMR_5558
   asparagine [cytosol] + leucine [extracellular] <=> asparagine [extracellular] + leucine [cytosol]
   Genes: SLC7A5
   Evidence: PMID 14770309, 14770310

832. HMR_5563
   asparagine [cytosol] + proline [extracellular] <=> asparagine [extracellular] + proline [cytosol]
   Genes: SLC7A5
   Evidence: PMID 14770309, 14770310

833. HMR_5568
   asparagine [cytosol] + valine [extracellular] <=> asparagine [extracellular] + valine [cytosol]
   Genes: SLC7A5
   Evidence: PMID 14770309, 14770310

834. HMR_5569
   asparagine [cytosol] + threonine [extracellular] <=> asparagine [extracellular] + threonine [cytosol]
   Genes: SLC7A5
   Evidence: PMID 14770309, 14770310

835. HMR_5570
   asparagine [cytosol] + homoserine [extracellular] <=> asparagine [extracellular] + homoserine [cytosol]
   Genes: SLC7A5
   Evidence: PMID 14770309, 14770310

836. HMR_5571
   asparagine [cytosol] + isoleucine [extracellular] <=> asparagine [extracellular] + isoleucine [cytosol]
   Genes: SLC7A5
   Evidence: PMID 14770309, 14770310

837. HMR_5752
   asparagine [extracellular] + glycine [cytosol] + Na+ [extracellular] => asparagine [cytosol] + glycine [extracellular] + Na+ [cytosol]
   Genes: SLC7A6
   Evidence: PMID 14770309, 14770310

838. HMR_5597
   asparagine [cytosol] + glycine [extracellular] + Na+ [extracellular] => asparagine [extracellular] + glycine [cytosol] + Na+ [cytosol]
   Genes: SLC7A6 or SLC7A5
   Evidence: PMID 14770309, 14770310

839. HMR_5754
   asparagine [extracellular] + glutamine [cytosol] + Na+ [extracellular] => asparagine [cytosol] + glutamine [extracellular] + Na+ [cytosol]
   Genes: SLC7A6 or SLC1A5
   Evidence: PMID 14770309, 14770310

840. HMR_5627
   asparagine [cytosol] + glutamine [extracellular] + Na+ [extracellular] => asparagine [extracellular] + glutamine [cytosol] + Na+ [cytosol]
   Genes: SLC7A6 or SLC1A5
   Evidence: PMID 14770309, 14770310

841. HMR_5755
   asparagine [extracellular] + Na+ [extracellular] + serine [cytosol] => asparagine [cytosol] + Na+ [cytosol] + serine [extracellular]
   Genes: SLC7A6 or SLC1A5
   Evidence: PMID 14770309, 14770310

842. HMR_5642
   asparagine [cytosol] + Na+ [extracellular] + serine [extracellular] => asparagine [extracellular] + Na+ [cytosol] + serine [cytosol]
   Genes: SLC7A6 or SLC1A5
   Evidence: PMID 14770309, 14770310

843. HMR_5756
   asparagine [extracellular] + methionine [cytosol] + Na+ [extracellular] => asparagine [cytosol] + methionine [extracellular] + Na+ [cytosol]
   Genes: SLC7A6
   Evidence: PMID 14770309, 14770310

844. HMR_5657
   asparagine [cytosol] + methionine [extracellular] + Na+ [extracellular] => asparagine [extracellular] + methionine [cytosol] + Na+ [cytosol]
   Genes: SLC7A6 or SLC7A5
   Evidence: PMID 14770309, 14770310

845. HMR_5757
   asparagine [extracellular] + Na+ [extracellular] + tryptophan [cytosol] => asparagine [cytosol] + Na+ [cytosol] + tryptophan [extracellular]
   Genes: SLC7A6
   Evidence: PMID 14770309, 14770310

846. HMR_5672
   asparagine [cytosol] + Na+ [extracellular] + tryptophan [extracellular] => asparagine [extracellular] + Na+ [cytosol] + tryptophan [cytosol]
   Genes: SLC7A6 or SLC7A5
   Evidence: PMID 14770309, 14770310

847. HMR_5758
   asparagine [extracellular] + Na+ [extracellular] + phenylalanine [cytosol] => asparagine [cytosol] + Na+ [cytosol] + phenylalanine [extracellular]
   Genes: SLC7A6
   Evidence: PMID 14770309, 14770310

848. HMR_5687
   asparagine [cytosol] + Na+ [extracellular] + phenylalanine [extracellular] => asparagine [extracellular] + Na+ [cytosol] + phenylalanine [cytosol]
   Genes: SLC7A6
   Evidence: PMID 14770309, 14770310

849. HMR_5759
   asparagine [extracellular] + Na+ [extracellular] + tyrosine [cytosol] => asparagine [cytosol] + Na+ [cytosol] + tyrosine [extracellular]
   Genes: SLC7A6
   Evidence: PMID 14770309, 14770310

850. HMR_5702
   asparagine [cytosol] + Na+ [extracellular] + tyrosine [extracellular] => asparagine [extracellular] + Na+ [cytosol] + tyrosine [cytosol]
   Genes: SLC7A6
   Evidence: PMID 14770309, 14770310

851. HMR_5760
   asparagine [extracellular] + cysteine [cytosol] + Na+ [extracellular] => asparagine [cytosol] + cysteine [extracellular] + Na+ [cytosol]
   Genes: SLC7A6 or SLC1A5
   Evidence: PMID 14770309, 14770310

852. HMR_5717
   asparagine [cytosol] + cysteine [extracellular] + Na+ [extracellular] => asparagine [extracellular] + cysteine [cytosol] + Na+ [cytosol]
   Genes: SLC7A6 or SLC1A5 or ENSPPYG00000012362
   Evidence: PMID 14770309, 14770310

853. HMR_5761
   asparagine [extracellular] + leucine [cytosol] + Na+ [extracellular] => asparagine [cytosol] + leucine [extracellular] + Na+ [cytosol]
   Genes: SLC7A6
   Evidence: PMID 14770309, 14770310

854. HMR_5732
   asparagine [cytosol] + leucine [extracellular] + Na+ [extracellular] => asparagine [extracellular] + leucine [cytosol] + Na+ [cytosol]
   Genes: SLC7A6
   Evidence: PMID 14770309, 14770310

855. HMR_5762
   asparagine [extracellular] + Na+ [extracellular] + proline [cytosol] => asparagine [cytosol] + Na+ [cytosol] + proline [extracellular]
   Genes: SLC7A6
   Evidence: PMID 14770309, 14770310

856. HMR_5747
   asparagine [cytosol] + Na+ [extracellular] + proline [extracellular] => asparagine [extracellular] + Na+ [cytosol] + proline [cytosol]
   Genes: SLC7A6
   Evidence: PMID 14770309, 14770310

857. HMR_5763
   asparagine [extracellular] + Na+ [extracellular] + valine [cytosol] => asparagine [cytosol] + Na+ [cytosol] + valine [extracellular]
   Genes: SLC7A6
   Evidence: PMID 14770309, 14770310

858. HMR_5778
   asparagine [cytosol] + Na+ [extracellular] + valine [extracellular] => asparagine [extracellular] + Na+ [cytosol] + valine [cytosol]
   Genes: SLC7A6
   Evidence: PMID 14770309, 14770310

859. HMR_5764
   asparagine [extracellular] + Na+ [extracellular] + threonine [cytosol] => asparagine [cytosol] + Na+ [cytosol] + threonine [extracellular]
   Genes: SLC7A6 or SLC1A5
   Evidence: PMID 14770309, 14770310

860. HMR_5793
   asparagine [cytosol] + Na+ [extracellular] + threonine [extracellular] => asparagine [extracellular] + Na+ [cytosol] + threonine [cytosol]
   Genes: SLC7A6 or SLC1A5
   Evidence: PMID 14770309, 14770310

861. HMR_5765
   asparagine [extracellular] + homoserine [cytosol] + Na+ [extracellular] => asparagine [cytosol] + homoserine [extracellular] + Na+ [cytosol]
   Genes: SLC7A6
   Evidence: PMID 14770309, 14770310

862. HMR_5808
   asparagine [cytosol] + homoserine [extracellular] + Na+ [extracellular] => asparagine [extracellular] + homoserine [cytosol] + Na+ [cytosol]
   Genes: SLC7A6
   Evidence: PMID 14770309, 14770310

863. HMR_5766
   asparagine [extracellular] + isoleucine [cytosol] + Na+ [extracellular] => asparagine [cytosol] + isoleucine [extracellular] + Na+ [cytosol]
   Genes: SLC7A6
   Evidence: PMID 14770309, 14770310

864. HMR_5823
   asparagine [cytosol] + isoleucine [extracellular] + Na+ [extracellular] => asparagine [extracellular] + isoleucine [cytosol] + Na+ [cytosol]
   Genes: SLC7A6
   Evidence: PMID 14770309, 14770310

865. HMR_5882
   asparagine [extracellular] + lysine [cytosol] + Na+ [extracellular] => asparagine [cytosol] + lysine [extracellular] + Na+ [cytosol]
   Genes: SLC7A6
   Evidence: PMID 14770309, 14770310

866. HMR_5918
   asparagine [cytosol] + lysine [extracellular] => asparagine [extracellular] + lysine [cytosol]
   Genes: SLC7A6 and SLC7A9 and SLC3A1
   Evidence: PMID 14770309, 14770310

867. HMR_5884
   asparagine [extracellular] + Na+ [extracellular] + ornithine [cytosol] => asparagine [cytosol] + Na+ [cytosol] + ornithine [extracellular]
   Genes: SLC7A6
   Evidence: PMID 14770309, 14770310

868. HMR_5950
   asparagine [cytosol] + ornithine [extracellular] => asparagine [extracellular] + ornithine [cytosol]
   Genes: SLC7A6 and SLC7A9 and SLC3A1
   Evidence: PMID 14770309, 14770310

869. HMR_5885
   asparagine [extracellular] + histidine [cytosol] + Na+ [extracellular] => asparagine [cytosol] + histidine [extracellular] + Na+ [cytosol]
   Genes: SLC7A6
   Evidence: PMID 14770309, 14770310

870. HMR_5966
   asparagine [cytosol] + histidine [extracellular] => asparagine [extracellular] + histidine [cytosol]
   Genes: SLC7A6 and SLC7A9 and SLC3A1
   Evidence: PMID 14770309, 14770310

871. HMR_5886
   asparagine [extracellular] + citrulline [cytosol] + Na+ [extracellular] => asparagine [cytosol] + citrulline [extracellular] + Na+ [cytosol]
   Genes: SLC7A6
   Evidence: PMID 14770309, 14770310

872. HMR_5982
   asparagine [cytosol] + citrulline [extracellular] => asparagine [extracellular] + citrulline [cytosol]
   Genes: SLC7A6 and SLC7A9 and SLC3A1
   Evidence: PMID 14770309, 14770310

873. HMR_6382
   asparagine [extracellular] + H+ [cytosol] + Na+ [extracellular] => asparagine [cytosol] + H+ [extracellular] + Na+ [cytosol]
   Genes: SLC38A1 or SLC38A2 or SLC38A4 or SLC38A5
   Evidence: PMID 12845534

874. HMR_5096
   asparagine [cytosol] => asparagine [mitochondria]
   Evidence: PMID 11452978

875. Asparagine Transport by B0At3 (ASNB0AT3tc)
   asparagine [extracellular] + chloride [extracellular] + Na+ [extracellular] => asparagine [cytosol] + chloride [cytosol] + Na+ [cytosol]
   Genes: SLC6A18 and CLTRN

876. HMR_4849
   citrulline [cytosol] <=> citrulline [extracellular]
   Genes: SLC7A2
   Evidence: PMID 14770310, 11004451, 15465786, 16082501, 17466261, 7718542, 10049700, 10072483, 10391915, 10574970, 11311135, 11389679, 11557028, 11564694, 11742812, 11827462, 12117417, 12824232, 14574404, 7690540, 9751058, 9759917, 12883891, 16288981, 1904693, 4424190, 6432599, 9868191

877. HMR_4995
   citrulline [extracellular] + H+ [extracellular] + ornithine [cytosol] => citrulline [cytosol] + H+ [cytosol] + ornithine [extracellular]
   Evidence: PMID 14770309, 14770310

878. HMR_5581
   citrulline [cytosol] + lysine [extracellular] <=> citrulline [extracellular] + lysine [cytosol]
   Genes: SLC7A6 or SLC7A5
   Evidence: PMID 14770309, 14770310

879. HMR_5586
   citrulline [cytosol] + histidine [extracellular] <=> citrulline [extracellular] + histidine [cytosol]
   Genes: SLC7A6 or SLC7A5
   Evidence: PMID 14770309, 14770310

880. HMR_5971
   citrulline [extracellular] + glycine [cytosol] => citrulline [cytosol] + glycine [extracellular]
   Genes: SLC7A6 and SLC7A9 and SLC3A1
   Evidence: PMID 14770309, 14770310

881. HMR_5831
   citrulline [cytosol] + glycine [extracellular] + Na+ [extracellular] => citrulline [extracellular] + glycine [cytosol] + Na+ [cytosol]
   Genes: SLC7A6
   Evidence: PMID 14770309, 14770310

882. HMR_5973
   citrulline [extracellular] + glutamine [cytosol] => citrulline [cytosol] + glutamine [extracellular]
   Genes: SLC7A6 and SLC7A9 and SLC3A1
   Evidence: PMID 14770309, 14770310

883. HMR_5841
   citrulline [cytosol] + glutamine [extracellular] + Na+ [extracellular] => citrulline [extracellular] + glutamine [cytosol] + Na+ [cytosol]
   Genes: SLC7A6
   Evidence: PMID 14770309, 14770310

884. HMR_5974
   citrulline [extracellular] + serine [cytosol] => citrulline [cytosol] + serine [extracellular]
   Genes: SLC7A6 and SLC7A9 and SLC3A1
   Evidence: PMID 14770309, 14770310

885. HMR_5846
   citrulline [cytosol] + Na+ [extracellular] + serine [extracellular] => citrulline [extracellular] + Na+ [cytosol] + serine [cytosol]
   Genes: SLC7A6
   Evidence: PMID 14770309, 14770310

886. HMR_5975
   citrulline [extracellular] + methionine [cytosol] => citrulline [cytosol] + methionine [extracellular]
   Genes: SLC7A6 and SLC7A9 and SLC3A1
   Evidence: PMID 14770309, 14770310

887. HMR_5851
   citrulline [cytosol] + methionine [extracellular] + Na+ [extracellular] => citrulline [extracellular] + methionine [cytosol] + Na+ [cytosol]
   Genes: SLC7A6
   Evidence: PMID 14770309, 14770310

888. HMR_5976
   citrulline [extracellular] + tryptophan [cytosol] => citrulline [cytosol] + tryptophan [extracellular]
   Genes: SLC7A6 and SLC7A9 and SLC3A1
   Evidence: PMID 14770309, 14770310

889. HMR_5856
   citrulline [cytosol] + Na+ [extracellular] + tryptophan [extracellular] => citrulline [extracellular] + Na+ [cytosol] + tryptophan [cytosol]
   Genes: SLC7A6
   Evidence: PMID 14770309, 14770310

890. HMR_5977
   citrulline [extracellular] + phenylalanine [cytosol] => citrulline [cytosol] + phenylalanine [extracellular]
   Genes: SLC7A6 and SLC7A9 and SLC3A1
   Evidence: PMID 14770309, 14770310

891. HMR_5861
   citrulline [cytosol] + Na+ [extracellular] + phenylalanine [extracellular] => citrulline [extracellular] + Na+ [cytosol] + phenylalanine [cytosol]
   Genes: SLC7A6
   Evidence: PMID 14770309, 14770310

892. HMR_5978
   citrulline [extracellular] + tyrosine [cytosol] => citrulline [cytosol] + tyrosine [extracellular]
   Genes: SLC7A6 and SLC7A9 and SLC3A1
   Evidence: PMID 14770309, 14770310

893. HMR_5866
   citrulline [cytosol] + Na+ [extracellular] + tyrosine [extracellular] => citrulline [extracellular] + Na+ [cytosol] + tyrosine [cytosol]
   Genes: SLC7A6
   Evidence: PMID 14770309, 14770310

894. HMR_5979
   citrulline [extracellular] + cysteine [cytosol] => citrulline [cytosol] + cysteine [extracellular]
   Genes: SLC7A6 and SLC7A9 and SLC3A1
   Evidence: PMID 14770309, 14770310

895. HMR_5871
   citrulline [cytosol] + cysteine [extracellular] + Na+ [extracellular] => citrulline [extracellular] + cysteine [cytosol] + Na+ [cytosol]
   Genes: SLC7A6
   Evidence: PMID 14770309, 14770310

896. HMR_5980
   citrulline [extracellular] + leucine [cytosol] => citrulline [cytosol] + leucine [extracellular]
   Genes: SLC7A6 and SLC7A9 and SLC3A1
   Evidence: PMID 14770309, 14770310

897. HMR_5876
   citrulline [cytosol] + leucine [extracellular] + Na+ [extracellular] => citrulline [extracellular] + leucine [cytosol] + Na+ [cytosol]
   Genes: SLC7A6
   Evidence: PMID 14770309, 14770310

898. HMR_5981
   citrulline [extracellular] + proline [cytosol] => citrulline [cytosol] + proline [extracellular]
   Genes: SLC7A6 and SLC7A9 and SLC3A1
   Evidence: PMID 14770309, 14770310

899. HMR_5881
   citrulline [cytosol] + Na+ [extracellular] + proline [extracellular] => citrulline [extracellular] + Na+ [cytosol] + proline [cytosol]
   Genes: SLC7A6
   Evidence: PMID 14770309, 14770310

900. HMR_5983
   citrulline [extracellular] + valine [cytosol] => citrulline [cytosol] + valine [extracellular]
   Genes: SLC7A6 and SLC7A9 and SLC3A1
   Evidence: PMID 14770309, 14770310

901. HMR_5891
   citrulline [cytosol] + Na+ [extracellular] + valine [extracellular] => citrulline [extracellular] + Na+ [cytosol] + valine [cytosol]
   Genes: SLC7A6
   Evidence: PMID 14770309, 14770310

902. HMR_5984
   citrulline [extracellular] + threonine [cytosol] => citrulline [cytosol] + threonine [extracellular]
   Genes: SLC7A6 and SLC7A9 and SLC3A1
   Evidence: PMID 14770309, 14770310

903. HMR_5896
   citrulline [cytosol] + Na+ [extracellular] + threonine [extracellular] => citrulline [extracellular] + Na+ [cytosol] + threonine [cytosol]
   Genes: SLC7A6
   Evidence: PMID 14770309, 14770310

904. HMR_5985
   citrulline [extracellular] + homoserine [cytosol] => citrulline [cytosol] + homoserine [extracellular]
   Genes: SLC7A6 and SLC7A9 and SLC3A1
   Evidence: PMID 14770309, 14770310

905. HMR_5901
   citrulline [cytosol] + homoserine [extracellular] + Na+ [extracellular] => citrulline [extracellular] + homoserine [cytosol] + Na+ [cytosol]
   Genes: SLC7A6
   Evidence: PMID 14770309, 14770310

906. HMR_5986
   citrulline [extracellular] + isoleucine [cytosol] => citrulline [cytosol] + isoleucine [extracellular]
   Genes: SLC7A6 and SLC7A9 and SLC3A1
   Evidence: PMID 14770309, 14770310

907. HMR_5906
   citrulline [cytosol] + isoleucine [extracellular] + Na+ [extracellular] => citrulline [extracellular] + isoleucine [cytosol] + Na+ [cytosol]
   Genes: SLC7A6
   Evidence: PMID 14770309, 14770310

908. Amino Acid-Polyamine-Organocation (Apc) Tcdb:2.A.3.8.15 (r0946)
   citrulline [cytosol] + ornithine [extracellular] <=> citrulline [extracellular] + ornithine [cytosol]
   Genes: SLC7A9
   Evidence: PMID 14770309, 14770310

909. HMR_5579
   lysine [cytosol] + ornithine [extracellular] <=> lysine [extracellular] + ornithine [cytosol]
   Genes: SLC7A6 or SLC7A5
   Evidence: PMID 14770309, 14770310

910. HMR_5071
   lysine [extracellular] => lysine [cytosol]
   Genes: SLC38A4 or SLC7A1 or SLC7A2 or SLC7A3
   Evidence: PMID 17466261, 7718542, 10049700, 10072483, 10391915, 10574970, 11004451, 11311135, 11389679, 11557028, 11564694, 11742812, 11827462, 12117417, 12824232, 14574404, 14770310, 7690540, 9751058, 9759917, 12883891, 16288981, 1904693, 4424190, 6432599, 9868191, 15465786, 16082501

911. HMR_5580
   histidine [cytosol] + lysine [extracellular] <=> histidine [extracellular] + lysine [cytosol]
   Genes: SLC7A6 or SLC7A5
   Evidence: PMID 14770309, 14770310

912. HMR_5070
   histidine [cytosol] <=> histidine [extracellular]
   Genes: (SLC3A2 and SLC7A8) or SLC43A1 or SLC7A1 or SLC7A7 or SLC7A5 or SLC43A2 or SLC36A1 or SLC7A2 or SLC7A3
   Evidence: PMID 14770310, 11004451, 15465786, 16082501, 17466261, 7718542, 10049700, 10072483, 10391915, 10574970, 11311135, 11389679, 11557028, 11564694, 11742812, 11827462, 12117417, 12824232, 14574404, 7690540, 9751058, 9759917, 12883891, 16288981, 1904693, 4424190, 6432599, 9868191

913. HMR_5333
   histidine [extracellular] + Na+ [extracellular] => histidine [cytosol] + Na+ [cytosol]
   Genes: SLC38A2 or SLC38A4
   Evidence: PMID 10823827, 12845534

914. HMR_5585
   histidine [cytosol] + ornithine [extracellular] <=> histidine [extracellular] + ornithine [cytosol]
   Genes: SLC7A6 or SLC7A5
   Evidence: PMID 14770309, 14770310

915. HMR_5335
   H+ [cytosol] + histidine [extracellular] + 2 Na+ [extracellular] => H+ [extracellular] + histidine [cytosol] + 2 Na+ [cytosol]
   Genes: SLC38A3

916. HMR_5830
   glycine [extracellular] + histidine [cytosol] + Na+ [extracellular] => glycine [cytosol] + histidine [extracellular] + Na+ [cytosol]
   Genes: SLC7A6
   Evidence: PMID 14770309, 14770310

917. HMR_5460
   glycine [cytosol] + serine [extracellular] <=> glycine [extracellular] + serine [cytosol]
   Genes: SLC3A2 or SLC7A5 or SLC7A10
   Evidence: PMID 14770309, 14770310

918. HMR_5320
   glycine [extracellular] + Na+ [extracellular] => glycine [cytosol] + Na+ [cytosol]
   Genes: SLC38A1 or SLC38A2 or SLC38A4 or SLC6A19
   Evidence: PMID 12845534, 10823827, 11452978, 15632147

919. HMR_5461
   glycine [cytosol] + methionine [extracellular] <=> glycine [extracellular] + methionine [cytosol]
   Genes: SLC7A5
   Evidence: PMID 14770309, 14770310

920. HMR_5462
   glycine [cytosol] + tryptophan [extracellular] <=> glycine [extracellular] + tryptophan [cytosol]
   Genes: SLC7A5
   Evidence: PMID 14770309, 14770310

921. HMR_5463
   glycine [cytosol] + phenylalanine [extracellular] <=> glycine [extracellular] + phenylalanine [cytosol]
   Genes: SLC7A5
   Evidence: PMID 14770309, 14770310

922. HMR_5464
   glycine [cytosol] + tyrosine [extracellular] <=> glycine [extracellular] + tyrosine [cytosol]
   Genes: SLC7A5
   Evidence: PMID 14770309, 14770310

923. HMR_5467
   glycine [cytosol] + proline [extracellular] <=> glycine [extracellular] + proline [cytosol]
   Genes: SLC7A5
   Evidence: PMID 14770309, 14770310

924. HMR_5469
   glycine [cytosol] + valine [extracellular] <=> glycine [extracellular] + valine [cytosol]
   Genes: SLC7A5
   Evidence: PMID 14770309, 14770310

925. HMR_5470
   glycine [cytosol] + threonine [extracellular] <=> glycine [extracellular] + threonine [cytosol]
   Genes: SLC3A2 or SLC7A5 or SLC7A10
   Evidence: PMID 14770309, 14770310

926. HMR_5471
   glycine [cytosol] + homoserine [extracellular] <=> glycine [extracellular] + homoserine [cytosol]
   Genes: SLC7A5
   Evidence: PMID 14770309, 14770310

927. HMR_5472
   glycine [cytosol] + isoleucine [extracellular] <=> glycine [extracellular] + isoleucine [cytosol]
   Genes: SLC7A5
   Evidence: PMID 14770309, 14770310

928. HMR_5588
   glutamine [cytosol] + glycine [extracellular] + Na+ [extracellular] => glutamine [extracellular] + glycine [cytosol] + Na+ [cytosol]
   Genes: SLC7A6 or SLC7A5
   Evidence: PMID 14770309, 14770310

929. HMR_5493
   glutamine [cytosol] + leucine [extracellular] <=> glutamine [extracellular] + leucine [cytosol]
   Genes: SLC7A5
   Evidence: PMID 14770309, 14770310

930. HMR_5494
   glutamine [cytosol] + proline [extracellular] <=> glutamine [extracellular] + proline [cytosol]
   Genes: SLC7A5
   Evidence: PMID 14770309, 14770310

931. HMR_5496
   glutamine [cytosol] + valine [extracellular] <=> glutamine [extracellular] + valine [cytosol]
   Genes: SLC7A5
   Evidence: PMID 14770309, 14770310

932. HMR_5497
   glutamine [cytosol] + threonine [extracellular] <=> glutamine [extracellular] + threonine [cytosol]
   Genes: SLC3A2 or SLC7A5 or SLC7A10
   Evidence: PMID 14770309, 14770310

933. HMR_5498
   glutamine [cytosol] + homoserine [extracellular] <=> glutamine [extracellular] + homoserine [cytosol]
   Genes: SLC7A5
   Evidence: PMID 14770309, 14770310

934. HMR_5499
   glutamine [cytosol] + isoleucine [extracellular] <=> glutamine [extracellular] + isoleucine [cytosol]
   Genes: SLC7A5
   Evidence: PMID 14770309, 14770310

935. HMR_5617
   glutamine [extracellular] + glycine [cytosol] + Na+ [extracellular] => glutamine [cytosol] + glycine [extracellular] + Na+ [cytosol]
   Genes: SLC7A6 or SLC7A5
   Evidence: PMID 14770309, 14770310

936. HMR_5634
   glutamine [cytosol] + Na+ [extracellular] + serine [extracellular] => glutamine [extracellular] + Na+ [cytosol] + serine [cytosol]
   Genes: SLC7A6 or SLC1A5
   Evidence: PMID 14770309, 14770310

937. HMR_5619
   glutamine [extracellular] + Na+ [extracellular] + serine [cytosol] => glutamine [cytosol] + Na+ [cytosol] + serine [extracellular]
   Genes: SLC7A6 or SLC1A5
   Evidence: PMID 14770309, 14770310

938. HMR_5649
   glutamine [cytosol] + methionine [extracellular] + Na+ [extracellular] => glutamine [extracellular] + methionine [cytosol] + Na+ [cytosol]
   Genes: SLC7A6 or SLC7A5
   Evidence: PMID 14770309, 14770310

939. HMR_5620
   glutamine [extracellular] + methionine [cytosol] + Na+ [extracellular] => glutamine [cytosol] + methionine [extracellular] + Na+ [cytosol]
   Genes: SLC7A6 or SLC7A5
   Evidence: PMID 14770309, 14770310

940. HMR_5664
   glutamine [cytosol] + Na+ [extracellular] + tryptophan [extracellular] => glutamine [extracellular] + Na+ [cytosol] + tryptophan [cytosol]
   Genes: SLC7A6 or SLC7A5
   Evidence: PMID 14770309, 14770310

941. HMR_5621
   glutamine [extracellular] + Na+ [extracellular] + tryptophan [cytosol] => glutamine [cytosol] + Na+ [cytosol] + tryptophan [extracellular]
   Genes: SLC7A6 or SLC7A5
   Evidence: PMID 14770309, 14770310

942. HMR_5679
   glutamine [cytosol] + Na+ [extracellular] + phenylalanine [extracellular] => glutamine [extracellular] + Na+ [cytosol] + phenylalanine [cytosol]
   Genes: SLC7A6
   Evidence: PMID 14770309, 14770310

943. HMR_5622
   glutamine [extracellular] + Na+ [extracellular] + phenylalanine [cytosol] => glutamine [cytosol] + Na+ [cytosol] + phenylalanine [extracellular]
   Genes: SLC7A6 or SLC7A5
   Evidence: PMID 14770309, 14770310

944. HMR_5694
   glutamine [cytosol] + Na+ [extracellular] + tyrosine [extracellular] => glutamine [extracellular] + Na+ [cytosol] + tyrosine [cytosol]
   Genes: SLC7A6
   Evidence: PMID 14770309, 14770310

945. HMR_5623
   glutamine [extracellular] + Na+ [extracellular] + tyrosine [cytosol] => glutamine [cytosol] + Na+ [cytosol] + tyrosine [extracellular]
   Genes: SLC7A6 or SLC7A5
   Evidence: PMID 14770309, 14770310

946. HMR_5709
   cysteine [extracellular] + glutamine [cytosol] + Na+ [extracellular] => cysteine [cytosol] + glutamine [extracellular] + Na+ [cytosol]
   Genes: SLC7A6 or SLC1A5 or ENSPPYG00000012362
   Evidence: PMID 14770309, 14770310

947. HMR_5553
   cysteine [cytosol] + valine [extracellular] <=> cysteine [extracellular] + valine [cytosol]
   Genes: SLC7A5
   Evidence: PMID 14770309, 14770310

948. HMR_5554
   cysteine [cytosol] + threonine [extracellular] <=> cysteine [extracellular] + threonine [cytosol]
   Genes: SLC7A5
   Evidence: PMID 14770309, 14770310

949. HMR_5555
   cysteine [cytosol] + homoserine [extracellular] <=> cysteine [extracellular] + homoserine [cytosol]
   Genes: SLC7A5
   Evidence: PMID 14770309, 14770310

950. HMR_5556
   cysteine [cytosol] + isoleucine [extracellular] <=> cysteine [extracellular] + isoleucine [cytosol]
   Genes: SLC7A5
   Evidence: PMID 14770309, 14770310

951. HMR_5707
   cysteine [extracellular] + glycine [cytosol] + Na+ [extracellular] => cysteine [cytosol] + glycine [extracellular] + Na+ [cytosol]
   Genes: SLC7A6
   Evidence: PMID 14770309, 14770310

952. HMR_5594
   cysteine [cytosol] + glycine [extracellular] + Na+ [extracellular] => cysteine [extracellular] + glycine [cytosol] + Na+ [cytosol]
   Genes: SLC7A6 or SLC7A5
   Evidence: PMID 14770309, 14770310

953. HMR_5710
   cysteine [extracellular] + Na+ [extracellular] + serine [cytosol] => cysteine [cytosol] + Na+ [cytosol] + serine [extracellular]
   Genes: SLC7A6 or SLC1A5 or ENSPPYG00000012362
   Evidence: PMID 14770309, 14770310

954. HMR_5624
   cysteine [cytosol] + glutamine [extracellular] + Na+ [extracellular] => cysteine [extracellular] + glutamine [cytosol] + Na+ [cytosol]
   Genes: SLC7A6 or SLC1A5
   Evidence: PMID 14770309, 14770310

955. HMR_5711
   cysteine [extracellular] + methionine [cytosol] + Na+ [extracellular] => cysteine [cytosol] + methionine [extracellular] + Na+ [cytosol]
   Genes: SLC7A6
   Evidence: PMID 14770309, 14770310

956. HMR_5639
   cysteine [cytosol] + Na+ [extracellular] + serine [extracellular] => cysteine [extracellular] + Na+ [cytosol] + serine [cytosol]
   Genes: SLC7A6 or SLC1A5 or ENSPPYG00000012362
   Evidence: PMID 14770309, 14770310

957. HMR_5712
   cysteine [extracellular] + Na+ [extracellular] + tryptophan [cytosol] => cysteine [cytosol] + Na+ [cytosol] + tryptophan [extracellular]
   Genes: SLC7A6
   Evidence: PMID 14770309, 14770310

958. HMR_5654
   cysteine [cytosol] + methionine [extracellular] + Na+ [extracellular] => cysteine [extracellular] + methionine [cytosol] + Na+ [cytosol]
   Genes: SLC7A6 or SLC7A5
   Evidence: PMID 14770309, 14770310

959. HMR_5713
   cysteine [extracellular] + Na+ [extracellular] + phenylalanine [cytosol] => cysteine [cytosol] + Na+ [cytosol] + phenylalanine [extracellular]
   Genes: SLC7A6
   Evidence: PMID 14770309, 14770310

960. HMR_5669
   cysteine [cytosol] + Na+ [extracellular] + tryptophan [extracellular] => cysteine [extracellular] + Na+ [cytosol] + tryptophan [cytosol]
   Genes: SLC7A6 or SLC7A5
   Evidence: PMID 14770309, 14770310

961. HMR_5714
   cysteine [extracellular] + Na+ [extracellular] + tyrosine [cytosol] => cysteine [cytosol] + Na+ [cytosol] + tyrosine [extracellular]
   Genes: SLC7A6
   Evidence: PMID 14770309, 14770310

962. HMR_5684
   cysteine [cytosol] + Na+ [extracellular] + phenylalanine [extracellular] => cysteine [extracellular] + Na+ [cytosol] + phenylalanine [cytosol]
   Genes: SLC7A6
   Evidence: PMID 14770309, 14770310

963. HMR_5715
   cysteine [extracellular] + leucine [cytosol] + Na+ [extracellular] => cysteine [cytosol] + leucine [extracellular] + Na+ [cytosol]
   Genes: SLC7A6
   Evidence: PMID 14770309, 14770310

964. HMR_5699
   cysteine [cytosol] + Na+ [extracellular] + tyrosine [extracellular] => cysteine [extracellular] + Na+ [cytosol] + tyrosine [cytosol]
   Genes: SLC7A6
   Evidence: PMID 14770309, 14770310

965. HMR_5716
   cysteine [extracellular] + Na+ [extracellular] + proline [cytosol] => cysteine [cytosol] + Na+ [cytosol] + proline [extracellular]
   Genes: SLC7A6
   Evidence: PMID 14770309, 14770310

966. HMR_5730
   cysteine [cytosol] + leucine [extracellular] + Na+ [extracellular] => cysteine [extracellular] + leucine [cytosol] + Na+ [cytosol]
   Genes: SLC7A6
   Evidence: PMID 14770309, 14770310

967. HMR_5718
   cysteine [extracellular] + Na+ [extracellular] + valine [cytosol] => cysteine [cytosol] + Na+ [cytosol] + valine [extracellular]
   Genes: SLC7A6
   Evidence: PMID 14770309, 14770310

968. HMR_5745
   cysteine [cytosol] + Na+ [extracellular] + proline [extracellular] => cysteine [extracellular] + Na+ [cytosol] + proline [cytosol]
   Genes: SLC7A6
   Evidence: PMID 14770309, 14770310

969. HMR_5719
   cysteine [extracellular] + Na+ [extracellular] + threonine [cytosol] => cysteine [cytosol] + Na+ [cytosol] + threonine [extracellular]
   Genes: SLC7A6 or SLC1A5 or ENSPPYG00000012362 or SLC7A11
   Evidence: PMID 14770309, 14770310

970. HMR_5775
   cysteine [cytosol] + Na+ [extracellular] + valine [extracellular] => cysteine [extracellular] + Na+ [cytosol] + valine [cytosol]
   Genes: SLC7A6
   Evidence: PMID 14770309, 14770310

971. HMR_5720
   cysteine [extracellular] + homoserine [cytosol] + Na+ [extracellular] => cysteine [cytosol] + homoserine [extracellular] + Na+ [cytosol]
   Genes: SLC7A6
   Evidence: PMID 14770309, 14770310

972. HMR_5790
   cysteine [cytosol] + Na+ [extracellular] + threonine [extracellular] => cysteine [extracellular] + Na+ [cytosol] + threonine [cytosol]
   Genes: SLC7A6 or SLC1A5 or ENSPPYG00000012362
   Evidence: PMID 14770309, 14770310

973. HMR_5721
   cysteine [extracellular] + isoleucine [cytosol] + Na+ [extracellular] => cysteine [cytosol] + isoleucine [extracellular] + Na+ [cytosol]
   Genes: SLC7A6
   Evidence: PMID 14770309, 14770310

974. HMR_5805
   cysteine [cytosol] + homoserine [extracellular] + Na+ [extracellular] => cysteine [extracellular] + homoserine [cytosol] + Na+ [cytosol]
   Genes: SLC7A6
   Evidence: PMID 14770309, 14770310

975. HMR_5867
   cysteine [extracellular] + lysine [cytosol] + Na+ [extracellular] => cysteine [cytosol] + lysine [extracellular] + Na+ [cytosol]
   Genes: SLC7A6
   Evidence: PMID 14770309, 14770310

976. HMR_5820
   cysteine [cytosol] + isoleucine [extracellular] + Na+ [extracellular] => cysteine [extracellular] + isoleucine [cytosol] + Na+ [cytosol]
   Genes: SLC7A6
   Evidence: PMID 14770309, 14770310

977. HMR_5869
   cysteine [extracellular] + Na+ [extracellular] + ornithine [cytosol] => cysteine [cytosol] + Na+ [cytosol] + ornithine [extracellular]
   Genes: SLC7A6
   Evidence: PMID 14770309, 14770310

978. HMR_5915
   cysteine [cytosol] + lysine [extracellular] => cysteine [extracellular] + lysine [cytosol]
   Genes: SLC7A6 and SLC7A9 and SLC3A1
   Evidence: PMID 14770309, 14770310

979. HMR_5870
   cysteine [extracellular] + histidine [cytosol] + Na+ [extracellular] => cysteine [cytosol] + histidine [extracellular] + Na+ [cytosol]
   Genes: SLC7A6
   Evidence: PMID 14770309, 14770310

980. HMR_5947
   cysteine [cytosol] + ornithine [extracellular] => cysteine [extracellular] + ornithine [cytosol]
   Genes: SLC7A6 and SLC7A9 and SLC3A1
   Evidence: PMID 14770309, 14770310

981. HMR_6377
   cysteine [extracellular] + Na+ [extracellular] => cysteine [cytosol] + Na+ [cytosol]
   Genes: SLC38A4 or SLC6A15 or SLC1A5 or ENSPPYG00000012362 or SLC6A19
   Evidence: PMID 12845534, 10823827, 11452978, 15632147

982. HMR_5963
   cysteine [cytosol] + histidine [extracellular] => cysteine [extracellular] + histidine [cytosol]
   Genes: SLC7A6 and SLC7A9 and SLC3A1
   Evidence: PMID 14770309, 14770310

983. HMR_9599
   chloride [extracellular] + cysteine [extracellular] + 2 Na+ [extracellular] => chloride [cytosol] + cysteine [cytosol] + 2 Na+ [cytosol]
   Genes: SLC6A9

984. HMR_5121
   cysteine [cytosol] => cysteine [mitochondria]
   Evidence: PMID 911815, 12930836, 16288981

985. Transport of L-Cysteine with Symport of Sodium And Antiport of Proton by Snat5 Transporter (CYSSNAT5tc)
   cysteine [extracellular] + H+ [cytosol] + Na+ [extracellular] <=> cysteine [cytosol] + H+ [extracellular] + Na+ [cytosol]
   Genes: SLC38A5
   Evidence: PMID 12845534, 18195088

986. Cysteine Transport by B0At3 (CYSB0AT3tc)
   chloride [extracellular] + cysteine [extracellular] + Na+ [extracellular] => chloride [cytosol] + cysteine [cytosol] + Na+ [cytosol]
   Genes: SLC6A18 and CLTRN

987. HMR_5840
   glutamine [extracellular] + histidine [cytosol] + Na+ [extracellular] => glutamine [cytosol] + histidine [extracellular] + Na+ [cytosol]
   Genes: SLC7A6
   Evidence: PMID 14770309, 14770310

988. HMR_5724
   glutamine [cytosol] + leucine [extracellular] + Na+ [extracellular] => glutamine [extracellular] + leucine [cytosol] + Na+ [cytosol]
   Genes: SLC7A6
   Evidence: PMID 14770309, 14770310

989. HMR_5625
   glutamine [extracellular] + leucine [cytosol] + Na+ [extracellular] => glutamine [cytosol] + leucine [extracellular] + Na+ [cytosol]
   Genes: SLC7A6 or SLC7A5
   Evidence: PMID 14770309, 14770310

990. HMR_5739
   glutamine [cytosol] + Na+ [extracellular] + proline [extracellular] => glutamine [extracellular] + Na+ [cytosol] + proline [cytosol]
   Genes: SLC7A6
   Evidence: PMID 14770309, 14770310

991. HMR_5626
   glutamine [extracellular] + Na+ [extracellular] + proline [cytosol] => glutamine [cytosol] + Na+ [cytosol] + proline [extracellular]
   Genes: SLC7A6 or SLC7A5
   Evidence: PMID 14770309, 14770310

992. HMR_5769
   glutamine [cytosol] + Na+ [extracellular] + valine [extracellular] => glutamine [extracellular] + Na+ [cytosol] + valine [cytosol]
   Genes: SLC7A6
   Evidence: PMID 14770309, 14770310

993. HMR_5628
   glutamine [extracellular] + Na+ [extracellular] + valine [cytosol] => glutamine [cytosol] + Na+ [cytosol] + valine [extracellular]
   Genes: SLC7A6 or SLC7A5
   Evidence: PMID 14770309, 14770310

994. HMR_5784
   glutamine [cytosol] + Na+ [extracellular] + threonine [extracellular] => glutamine [extracellular] + Na+ [cytosol] + threonine [cytosol]
   Genes: SLC7A6 or SLC1A5
   Evidence: PMID 14770309, 14770310

995. HMR_5629
   glutamine [extracellular] + Na+ [extracellular] + threonine [cytosol] => glutamine [cytosol] + Na+ [cytosol] + threonine [extracellular]
   Genes: SLC7A6 or SLC1A5
   Evidence: PMID 14770309, 14770310

996. HMR_5799
   glutamine [cytosol] + homoserine [extracellular] + Na+ [extracellular] => glutamine [extracellular] + homoserine [cytosol] + Na+ [cytosol]
   Genes: SLC7A6
   Evidence: PMID 14770309, 14770310

997. HMR_5630
   glutamine [extracellular] + homoserine [cytosol] + Na+ [extracellular] => glutamine [cytosol] + homoserine [extracellular] + Na+ [cytosol]
   Genes: SLC7A6 or SLC7A5
   Evidence: PMID 14770309, 14770310

998. HMR_5814
   glutamine [cytosol] + isoleucine [extracellular] + Na+ [extracellular] => glutamine [extracellular] + isoleucine [cytosol] + Na+ [cytosol]
   Genes: SLC7A6
   Evidence: PMID 14770309, 14770310

999. HMR_5631
   glutamine [extracellular] + isoleucine [cytosol] + Na+ [extracellular] => glutamine [cytosol] + isoleucine [extracellular] + Na+ [cytosol]
   Genes: SLC7A6 or SLC7A5
   Evidence: PMID 14770309, 14770310

1000. HMR_5909
   glutamine [cytosol] + lysine [extracellular] => glutamine [extracellular] + lysine [cytosol]
   Genes: SLC7A6 and SLC7A9 and SLC3A1
   Evidence: PMID 14770309, 14770310

1001. HMR_5837
   glutamine [extracellular] + lysine [cytosol] + Na+ [extracellular] => glutamine [cytosol] + lysine [extracellular] + Na+ [cytosol]
   Genes: SLC7A6
   Evidence: PMID 14770309, 14770310

1002. HMR_5941
   glutamine [cytosol] + ornithine [extracellular] => glutamine [extracellular] + ornithine [cytosol]
   Genes: SLC7A6 and SLC7A9 and SLC3A1
   Evidence: PMID 14770309, 14770310

1003. HMR_5839
   glutamine [extracellular] + Na+ [extracellular] + ornithine [cytosol] => glutamine [cytosol] + Na+ [cytosol] + ornithine [extracellular]
   Genes: SLC7A6
   Evidence: PMID 14770309, 14770310

1004. HMR_5957
   glutamine [cytosol] + histidine [extracellular] => glutamine [extracellular] + histidine [cytosol]
   Genes: SLC7A6 and SLC7A9 and SLC3A1
   Evidence: PMID 14770309, 14770310

1005. HMR_6380
   glutamine [extracellular] + H+ [cytosol] + Na+ [extracellular] => glutamine [cytosol] + H+ [extracellular] + Na+ [cytosol]
   Genes: SLC38A1 or SLC38A2 or SLC38A4 or SLC38A5
   Evidence: PMID 12845534

1006. HMR_7643
   D-alanine [cytosol] + glutamine [extracellular] <=> D-alanine [extracellular] + glutamine [cytosol]
   Genes: SLC3A2 and SLC7A10

1007. HMR_7644
   D-alanine [cytosol] + glycine [extracellular] <=> D-alanine [extracellular] + glycine [cytosol]
   Genes: SLC3A2 and SLC7A10

1008. HMR_7645
   D-alanine [extracellular] + H+ [extracellular] => D-alanine [cytosol] + H+ [cytosol]
   Genes: SLC36A1

1009. HMR_7646
   D-alanine [cytosol] => D-alanine [peroxisome]
   Genes: SLC36A1